mandelate degradation I in Paragemmobacter aquarius
Subsystem of Gemmobacter-aquarius (paromita98/RECONSTRUCTION-OF-GENOME-SCALE-METABOLIC-MODEL), a genome-scale metabolic model of Paragemmobacter aquarius. It holds 16 reactions and 9 genes.

reaction | equation | compartment | EC | gene rule | PMID
4-Hydroxybenzoylformate carboxy-lyase | H+ + 4-Hydroxybenzoylformate => CO2 + p-Hydroxybenzaldehyde | cytosol | 4.1.1.7 | - | -
4-hydroxybenzaldehyde:NAD+ oxidoreductase | H2O + NAD + p-Hydroxybenzaldehyde <=> 2 H+ + NADH + 4-Hydroxybenzoate | cytosol | 1.2.1.28 | NZ_CP028918_1_1433931_1432498 or NZ_CP028918_1_498080_499537 or NZ_CP028918_1_542245_540866 or NZ_CP028918_1_722600_724018 | -
4-Hydroxybenzaldehyde:NADP+ oxidoreductase | H2O + NADP + p-Hydroxybenzaldehyde <=> 2 H+ + NADPH + 4-Hydroxybenzoate | cytosol | 1.2.1.7 | - | -
mandelate racemase | (S)-Mandelate <=> (R)-Mandelate | cytosol | 5.1.2.2 | - | -
(S)-4-Hydroxymandelate racemase | (S)-4-Hydroxymandelate <=> (R)-4-Hydroxymandelate | cytosol | 5.1.2.2 | - | -
p-Methylbenzaldehyde:NADP+ oxidoreductase | H2O + NADP + p-Tolualdehyde <=> 2 H+ + NADPH + Toluate | cytosol | 1.2.1.28 | NZ_CP028918_1_1433931_1432498 or NZ_CP028918_1_498080_499537 or NZ_CP028918_1_542245_540866 | -
Benzaldehyde dehydrogenase | H2O + NAD + p-Tolualdehyde <=> 2 H+ + NADH + Toluate | cytosol | 1.2.1.7 | - | -
rxn03934 | H2O + NADP + o-Tolualdehyde <=> 2 H+ + NADPH + o-Toluate | cytosol | 1.2.1.28 | NZ_CP028918_1_1433931_1432498 or NZ_CP028918_1_498080_499537 or NZ_CP028918_1_542245_540866 | -
rxn03935 | H2O + NADP + m-Tolualdehyde <=> 2 H+ + NADPH + m-toluate | cytosol | 1.2.1.28 | NZ_CP028918_1_1433931_1432498 or NZ_CP028918_1_498080_499537 or NZ_CP028918_1_542245_540866 | -
Benzaldehyde dehydrogenase | H2O + NAD + m-Tolualdehyde <=> 2 H+ + NADH + m-toluate | cytosol | 1.2.1.7 | - | -
(S)-2-hydroxy-2-phenylacetate:acceptor 2-oxidoreductase | H+ + FMN + (S)-Mandelate => Benzoylformate + FMNH2 | cytosol | 1.1.99.31 | NZ_CP028918_1_3204676_3205803 | -
benzoylformate carboxy-lyase (benzaldehyde-forming) | H+ + Benzoylformate => CO2 + Benzaldehyde | cytosol | 4.1.1.7 | - | -
Benzaldehyde:NAD+ oxidoreductase | H2O + NAD + Benzaldehyde <=> 2 H+ + NADH + Benzoate | cytosol | 1.2.1.29 | NZ_CP028918_1_1433937_1432510 or NZ_CP028918_1_2025746_2024340 or NZ_CP028918_1_2453757_2452324 or NZ_CP028918_1_498080_499537 or NZ_CP028918_1_542275_540935 or NZ_CP028918_1_722600_724018 | -
benzaldehyde:NADP+ oxidoreductase | H2O + NADP + Benzaldehyde <=> 2 H+ + NADPH + Benzoate | cytosol | 1.2.1.7 | - | -
3-hydroxybenzaldehyde:NADP+ oxidoreductase | H2O + NADP + 3-Hydroxybenzaldehyde <=> 2 H+ + NADPH + 3-Hydroxybenzoate | cytosol | 1.2.1.7 | - | -
3-hydroxybenzaldehyde:NAD+ oxidoreductase | H2O + NAD + 3-Hydroxybenzaldehyde <=> 2 H+ + NADH + 3-Hydroxybenzoate | cytosol | 1.2.1.28 | NZ_CP028918_1_1433931_1432498 or NZ_CP028918_1_498080_499537 or NZ_CP028918_1_542245_540866 or NZ_CP028918_1_722600_724018 | -